One subsystem of AGORA2 Photobacterium damselae subsp damselae CIP 102761, a genome-scale metabolic model of Photobacterium damselae subsp damselae CIP 102761, version 2.01: 8 reactions and 8 genes.
Reactions are grouped by the subsystem they have in other AGORA2 strains.

1. acetyl-CoA C-acyltransferase (butanoyl-CoA) (r), EC 2.3.1.16
   Acetyl-CoA + Butanoyl-CoA ⇌ 3-Oxohexanoyl-CoA + CoA  (cytoplasm)
   Genes: VDA_RS08780 or VDA_RS07930 or VDA_RS16625 or VDA_RS13135 or VDA_RS16625 or VDA_RS07930 or VDA_RS13135 or VDA_RS08780

2. acetyl-CoA C-acyltransferase (hexanoyl-CoA) (r), EC 2.3.1.16
   Acetyl-CoA + Hexanoyl-CoA (n-C6:0CoA) ⇌ 3-Oxooctanoyl-CoA + CoA  (cytoplasm)
   Genes: VDA_RS13135 or VDA_RS16625 or VDA_RS07930 or VDA_RS08780

3. acetyl-CoA C-acyltransferase (octanoyl-CoA) (r), EC 2.3.1.16
   Acetyl-CoA + Octanoyl-CoA (n-C8:0CoA) ⇌ 3-Oxodecanoyl-CoA + CoA  (cytoplasm)
   Genes: VDA_RS08780 or VDA_RS13135 or VDA_RS16625 or VDA_RS07930

4. acetyl-CoA C-acyltransferase (decanoyl-CoA) (r), EC 2.3.1.16
   Acetyl-CoA + Decanoyl-CoA (n-C10:0CoA) ⇌ 3-Oxododecanoyl-CoA + CoA  (cytoplasm)
   Genes: VDA_RS08780 or VDA_RS16625 or VDA_RS07930 or VDA_RS13135

5. acetyl-CoA C-acyltransferase (dodecanoyl-CoA) (r), EC 2.3.1.16
   Acetyl-CoA + Dodecanoyl-CoA (n-C12:0CoA) ⇌ 3-Oxotetradecanoyl-CoA + CoA  (cytoplasm)
   Genes: VDA_RS08780 or VDA_RS13135 or VDA_RS07930 or VDA_RS16625

6. acetyl-CoA C-acyltransferase (tetradecanoyl-CoA) (r), EC 2.3.1.16
   Acetyl-CoA + Tetradecanoyl-CoA (n-C14:0CoA) ⇌ 3-oxopalmitoyl-CoA(4-) + CoA  (cytoplasm)
   Genes: VDA_RS08780 or VDA_RS13135 or VDA_RS07930 or VDA_RS16625

7. Acetyl Coenzyme A Acp Transacylase, EC 2.3.1.38
   acyl carrier protein + Acetyl-CoA ⇌ Acetyl-ACP + CoA  (cytoplasm)
   Genes: (VDA_RS03320 or VDA_RS18430) and VDA_RS03300

8. Malonyl Coenzyme A-Acp Transacylase, EC 2.3.1.85
   acyl carrier protein + Malonyl-CoA ⇌ CoA + Malonyl-[acyl-carrier protein]  (cytoplasm)
   Genes: VDA_RS03305

Genes: VDA_RS08780, VDA_RS07930, VDA_RS16625, VDA_RS13135, VDA_RS03320, VDA_RS18430, VDA_RS03300, VDA_RS03305

Subsystem: Fatty acid oxidation